UMP biosynthesis via salvage pathway in Cryptosporangium phraense

Class: Pyrimidine metabolism. Proteins placed by automatic annotation (unreviewed entries).

Sub-pathway: UMP from uracil
Step 1 of 1: uracil phosphoribosyltransferase (EC 2.4.2.9). Genes: upp (FL583_10715, A0A545AUH4)
  UMP + diphosphate = 5-phospho-alpha-D-ribose 1-diphosphate + uracil [RHEA:13017]
